# Fatty acid biosynthesis - Edaphobacter sp. 12200R-103
KEGG pathway eda00061
Organism: Edaphobacter sp. 12200R-103 (Prokaryotes > Bacteria > Acidobacteriota > Edaphobacter)
Projected from a reference pathway through KEGG orthologs, so not all of it need apply to this organism.
Class: Metabolism > Lipid metabolism

Fatty acid biosynthesis, elongation (module M00083, complete in this genome)
1) Acetyl-[acyl-carrier protein] + Malonyl-[acyl-carrier protein] => Acetoacetyl-[acp]. Acetyl-[acyl-carrier protein] + Malonyl-[acyl-carrier protein] <=> Acetoacetyl-[acp] + CO2 + Acyl-carrier protein (R04355, EC 2.3.1.179). Catalysed by 3-oxoacyl-[acyl-carrier-protein] synthase II: fabF (GWR55_14685).
2) Acetoacetyl-[acp] <=> (3R)-3-Hydroxybutanoyl-[acyl-carrier protein]. (3R)-3-Hydroxybutanoyl-[acyl-carrier protein] + NADP+ <=> Acetoacetyl-[acp] + NADPH + H+ (R04533, EC 1.1.1.100). Catalysed by 3-oxoacyl-[acyl-carrier protein] reductase: GWR55_09160, fabG (GWR55_10290), GWR55_11385, GWR55_11720, GWR55_12710.
3) (3R)-3-Hydroxybutanoyl-[acyl-carrier protein] <=> But-2-enoyl-[acyl-carrier protein]. (3R)-3-Hydroxybutanoyl-[acyl-carrier protein] <=> But-2-enoyl-[acyl-carrier protein] + H2O (R04428, EC 4.2.1.59). Catalysed by 3-hydroxyacyl-[acyl-carrier-protein] dehydratase: fabZ (GWR55_11730).
4) But-2-enoyl-[acyl-carrier protein] <=> Butyryl-[acp]. Butyryl-[acp] + NAD+ <=> But-2-enoyl-[acyl-carrier protein] + NADH + H+ (R04429, EC 1.3.1.9). Catalysed by enoyl-[acyl-carrier protein] reductase I: GWR55_00400. Alternatively: Butyryl-[acp] + NADP+ <=> But-2-enoyl-[acyl-carrier protein] + NADPH + H+ (R04430, EC 1.3.1.10). Catalysed by enoyl-[acyl-carrier protein] reductase I: GWR55_00400.
5) Butyryl-[acp] + Malonyl-[acyl-carrier protein] => 3-Oxohexanoyl-[acp]. Butyryl-[acp] + Malonyl-[acyl-carrier protein] <=> 3-Oxohexanoyl-[acp] + CO2 + Acyl-carrier protein (R04952, EC 2.3.1.179). Catalysed by 3-oxoacyl-[acyl-carrier-protein] synthase II: fabF.
6) 3-Oxohexanoyl-[acp] <=> (3R)-3-Hydroxyhexanoyl-[acyl-carrier protein]. (3R)-3-Hydroxyhexanoyl-[acyl-carrier protein] + NADP+ <=> 3-Oxohexanoyl-[acp] + NADPH + H+ (R04953, EC 1.1.1.100). Catalysed by 3-oxoacyl-[acyl-carrier protein] reductase: GWR55_09160, fabG, GWR55_11385, GWR55_11720, GWR55_12710.
7) (3R)-3-Hydroxyhexanoyl-[acyl-carrier protein] <=> trans-Hex-2-enoyl-[acp]. (3R)-3-Hydroxyhexanoyl-[acyl-carrier protein] <=> trans-Hex-2-enoyl-[acp] + H2O (R04954, EC 4.2.1.59). Catalysed by 3-hydroxyacyl-[acyl-carrier-protein] dehydratase: fabZ.
8) trans-Hex-2-enoyl-[acp] <=> Hexanoyl-[acp]. Hexanoyl-[acp] + NAD+ <=> trans-Hex-2-enoyl-[acp] + NADH + H+ (R04955, EC 1.3.1.9). Catalysed by enoyl-[acyl-carrier protein] reductase I: GWR55_00400. Alternatively: Hexanoyl-[acp] + NADP+ <=> trans-Hex-2-enoyl-[acp] + NADPH + H+ (R04956, EC 1.3.1.10). Catalysed by enoyl-[acyl-carrier protein] reductase I: GWR55_00400.
9) Hexanoyl-[acp] + Malonyl-[acyl-carrier protein] => 3-Oxooctanoyl-[acp]. Hexanoyl-[acp] + Malonyl-[acyl-carrier protein] <=> 3-Oxooctanoyl-[acp] + CO2 + Acyl-carrier protein (R04957, EC 2.3.1.179). Catalysed by 3-oxoacyl-[acyl-carrier-protein] synthase II: fabF.
10) 3-Oxooctanoyl-[acp] <=> (3R)-3-Hydroxyoctanoyl-[acyl-carrier protein]. (3R)-3-Hydroxyoctanoyl-[acyl-carrier protein] + NADP+ <=> 3-Oxooctanoyl-[acp] + NADPH + H+ (R04536, EC 1.1.1.100). Catalysed by 3-oxoacyl-[acyl-carrier protein] reductase: GWR55_09160, fabG, GWR55_11385, GWR55_11720, GWR55_12710.
11) (3R)-3-Hydroxyoctanoyl-[acyl-carrier protein] <=> trans-Oct-2-enoyl-[acp]. (3R)-3-Hydroxyoctanoyl-[acyl-carrier protein] <=> trans-Oct-2-enoyl-[acp] + H2O (R04537, EC 4.2.1.59). Catalysed by 3-hydroxyacyl-[acyl-carrier-protein] dehydratase: fabZ.
12) trans-Oct-2-enoyl-[acp] <=> Octanoyl-[acp]. Octanoyl-[acp] + NAD+ <=> trans-Oct-2-enoyl-[acp] + NADH + H+ (R04958, EC 1.3.1.9). Catalysed by enoyl-[acyl-carrier protein] reductase I: GWR55_00400. Alternatively: Octanoyl-[acp] + NADP+ <=> trans-Oct-2-enoyl-[acp] + NADPH + H+ (R04959, EC 1.3.1.10). Catalysed by enoyl-[acyl-carrier protein] reductase I: GWR55_00400.
13) Octanoyl-[acp] + Malonyl-[acyl-carrier protein] => 3-Oxodecanoyl-[acp]. Octanoyl-[acp] + Malonyl-[acyl-carrier protein] <=> 3-Oxodecanoyl-[acp] + CO2 + Acyl-carrier protein (R04960, EC 2.3.1.179). Catalysed by 3-oxoacyl-[acyl-carrier-protein] synthase II: fabF.
14) 3-Oxodecanoyl-[acp] <=> (3R)-3-Hydroxydecanoyl-[acyl-carrier protein]. (3R)-3-Hydroxydecanoyl-[acyl-carrier protein] + NADP+ <=> 3-Oxodecanoyl-[acp] + NADPH (R04534, EC 1.1.1.100). Catalysed by 3-oxoacyl-[acyl-carrier protein] reductase: GWR55_09160, fabG, GWR55_11385, GWR55_11720, GWR55_12710.
15) (3R)-3-Hydroxydecanoyl-[acyl-carrier protein] <=> trans-Dec-2-enoyl-[acp]. (3R)-3-Hydroxydecanoyl-[acyl-carrier protein] <=> trans-Dec-2-enoyl-[acp] + H2O (R04535, EC 4.2.1.59). Catalysed by 3-hydroxyacyl-[acyl-carrier-protein] dehydratase: fabZ.
16) trans-Dec-2-enoyl-[acp] <=> Decanoyl-[acp]. Decanoyl-[acp] + NAD+ <=> trans-Dec-2-enoyl-[acp] + NADH + H+ (R04961, EC 1.3.1.9). Catalysed by enoyl-[acyl-carrier protein] reductase I: GWR55_00400. Alternatively: Decanoyl-[acp] + NADP+ <=> trans-Dec-2-enoyl-[acp] + NADPH + H+ (R04962, EC 1.3.1.10). Catalysed by enoyl-[acyl-carrier protein] reductase I: GWR55_00400.
17) Decanoyl-[acp] + Malonyl-[acyl-carrier protein] => 3-Oxododecanoyl-[acp]. Decanoyl-[acp] + Malonyl-[acyl-carrier protein] <=> 3-Oxododecanoyl-[acp] + CO2 + Acyl-carrier protein (R04963, EC 2.3.1.179). Catalysed by 3-oxoacyl-[acyl-carrier-protein] synthase II: fabF.
18) 3-Oxododecanoyl-[acp] <=> (3R)-3-Hydroxydodecanoyl-[acyl-carrier protein]. (3R)-3-Hydroxydodecanoyl-[acyl-carrier protein] + NADP+ <=> 3-Oxododecanoyl-[acp] + NADPH + H+ (R04964, EC 1.1.1.100). Catalysed by 3-oxoacyl-[acyl-carrier protein] reductase: GWR55_09160, fabG, GWR55_11385, GWR55_11720, GWR55_12710.
19) (3R)-3-Hydroxydodecanoyl-[acyl-carrier protein] <=> trans-Dodec-2-enoyl-[acp]. (3R)-3-Hydroxydodecanoyl-[acyl-carrier protein] <=> trans-Dodec-2-enoyl-[acp] + H2O (R04965, EC 4.2.1.59). Catalysed by 3-hydroxyacyl-[acyl-carrier-protein] dehydratase: fabZ.
20) trans-Dodec-2-enoyl-[acp] <=> Dodecanoyl-[acyl-carrier protein]. Dodecanoyl-[acyl-carrier protein] + NAD+ <=> trans-Dodec-2-enoyl-[acp] + NADH + H+ (R04724, EC 1.3.1.9). Catalysed by enoyl-[acyl-carrier protein] reductase I: GWR55_00400. Alternatively: Dodecanoyl-[acyl-carrier protein] + NADP+ <=> trans-Dodec-2-enoyl-[acp] + NADPH + H+ (R04725, EC 1.3.1.10). Catalysed by enoyl-[acyl-carrier protein] reductase I: GWR55_00400.
21) Dodecanoyl-[acyl-carrier protein] + Malonyl-[acyl-carrier protein] => 3-Oxotetradecanoyl-[acp]. Dodecanoyl-[acyl-carrier protein] + Malonyl-[acyl-carrier protein] <=> 3-Oxotetradecanoyl-[acp] + CO2 + Acyl-carrier protein (R04726, EC 2.3.1.179). Catalysed by 3-oxoacyl-[acyl-carrier-protein] synthase II: fabF.
22) 3-Oxotetradecanoyl-[acp] <=> (3R)-3-Hydroxytetradecanoyl-[acyl-carrier protein]. (3R)-3-Hydroxytetradecanoyl-[acyl-carrier protein] + NADP+ <=> 3-Oxotetradecanoyl-[acp] + NADPH + H+ (R04566, EC 1.1.1.100). Catalysed by 3-oxoacyl-[acyl-carrier protein] reductase: GWR55_09160, fabG, GWR55_11385, GWR55_11720, GWR55_12710.
23) (3R)-3-Hydroxytetradecanoyl-[acyl-carrier protein] <=> trans-Tetradec-2-enoyl-[acp]. (3R)-3-Hydroxytetradecanoyl-[acyl-carrier protein] <=> trans-Tetradec-2-enoyl-[acp] + H2O (R04568, EC 4.2.1.59). Catalysed by 3-hydroxyacyl-[acyl-carrier-protein] dehydratase: fabZ.
24) trans-Tetradec-2-enoyl-[acp] <=> Tetradecanoyl-[acp]. Tetradecanoyl-[acp] + NAD+ <=> trans-Tetradec-2-enoyl-[acp] + NADH + H+ (R04966, EC 1.3.1.9). Catalysed by enoyl-[acyl-carrier protein] reductase I: GWR55_00400. Alternatively: Tetradecanoyl-[acp] + NADP+ <=> trans-Tetradec-2-enoyl-[acp] + NADPH + H+ (R04967, EC 1.3.1.10). Catalysed by enoyl-[acyl-carrier protein] reductase I: GWR55_00400.
25) Tetradecanoyl-[acp] + Malonyl-[acyl-carrier protein] => 3-Oxohexadecanoyl-[acp]. Tetradecanoyl-[acp] + Malonyl-[acyl-carrier protein] <=> 3-Oxohexadecanoyl-[acp] + CO2 + Acyl-carrier protein (R04968, EC 2.3.1.179). Catalysed by 3-oxoacyl-[acyl-carrier-protein] synthase II: fabF.
26) 3-Oxohexadecanoyl-[acp] <=> (3R)-3-Hydroxypalmitoyl-[acyl-carrier protein]. (3R)-3-Hydroxypalmitoyl-[acyl-carrier protein] + NADP+ <=> 3-Oxohexadecanoyl-[acp] + NADPH + H+ (R04543, EC 1.1.1.100). Catalysed by 3-oxoacyl-[acyl-carrier protein] reductase: GWR55_09160, fabG, GWR55_11385, GWR55_11720, GWR55_12710.
27) (3R)-3-Hydroxypalmitoyl-[acyl-carrier protein] <=> trans-Hexadec-2-enoyl-[acp]. (3R)-3-Hydroxypalmitoyl-[acyl-carrier protein] <=> trans-Hexadec-2-enoyl-[acp] + H2O (R04544, EC 4.2.1.59). Catalysed by 3-hydroxyacyl-[acyl-carrier-protein] dehydratase: fabZ.
28) trans-Hexadec-2-enoyl-[acp] <=> Hexadecanoyl-[acp]. Hexadecanoyl-[acp] + NAD+ <=> trans-Hexadec-2-enoyl-[acp] + NADH + H+ (R04969, EC 1.3.1.9). Catalysed by enoyl-[acyl-carrier protein] reductase I: GWR55_00400. Alternatively: Hexadecanoyl-[acp] + NADP+ <=> trans-Hexadec-2-enoyl-[acp] + NADPH + H+ (R04970, EC 1.3.1.10). Catalysed by enoyl-[acyl-carrier protein] reductase I: GWR55_00400.

Fatty acid biosynthesis, initiation (module M00082, complete in this genome)
1) Acetyl-CoA <=> Malonyl-CoA. ATP + Acetyl-CoA + HCO3- <=> ADP + Orthophosphate + Malonyl-CoA (R00742, EC 6.4.1.2). Catalysed by acetyl-CoA carboxylase, biotin carboxylase subunit: accC (GWR55_04715), accC (GWR55_14655); acetyl-CoA carboxylase carboxyl transferase subunit alpha: GWR55_04315; acetyl-CoA carboxylase carboxyl transferase subunit beta: GWR55_14145; acetyl-CoA carboxylase biotin carboxyl carrier protein: accB (GWR55_04720).
2) Malonyl-CoA => Malonyl-[acyl-carrier protein]. Malonyl-CoA + Acyl-carrier protein <=> CoA + Malonyl-[acyl-carrier protein] (R01626, EC 2.3.1.39). Catalysed by [acyl-carrier-protein] S-malonyltransferase: GWR55_15265.
3) From the substrate of step 1: Acetyl-CoA => Acetyl-[acyl-carrier protein]. Reaction R01624. No gene is listed for this step.
4) Acetyl-[acyl-carrier protein] + Malonyl-[acyl-carrier protein] => Acetoacetyl-[acp]. Reaction R04355 (fabF), as in step 1 of module M00083.
- Alternative to steps 3-4: Acetyl-CoA + Malonyl-[acyl-carrier protein] => Acetoacetyl-[acp]. Acetyl-CoA + Malonyl-[acyl-carrier protein] <=> Acetoacetyl-[acp] + CoA + CO2 (R10707, EC 2.3.1.180). Catalysed by 3-oxoacyl-[acyl-carrier-protein] synthase III: GWR55_09035.

Further reactions
- Hexadecanoic acid => Palmitoyl-CoA. ATP + Hexadecanoic acid + CoA <=> AMP + Palmitoyl-CoA + Diphosphate (R01280, EC 6.2.1.3). Catalysed by long-chain-fatty-acid---CoA ligase: GWR55_04490, GWR55_04760.
- Acyl-[acyl-carrier protein] + Malonyl-[acyl-carrier protein] => 3-Oxoacyl-[acyl-carrier protein]. Acyl-[acyl-carrier protein] + Malonyl-[acyl-carrier protein] <=> 3-Oxoacyl-[acyl-carrier protein] + CO2 + Acyl-carrier protein (R02768, EC 2.3.1.179). Catalysed by 3-oxoacyl-[acyl-carrier-protein] synthase II: fabF.
- 3-Oxoacyl-[acyl-carrier protein] <=> (3R)-3-Hydroxyacyl-[acyl-carrier protein]. (3R)-3-Hydroxyacyl-[acyl-carrier protein] + NADP+ <=> 3-Oxoacyl-[acyl-carrier protein] + NADPH + H+ (R02767, EC 1.1.1.100). Catalysed by 3-oxoacyl-[acyl-carrier protein] reductase: GWR55_09160, fabG, GWR55_11385, GWR55_11720, GWR55_12710.
- (3R)-3-Hydroxyacyl-[acyl-carrier protein] <=> trans-2,3-Dehydroacyl-[acyl-carrier protein]. (3R)-3-Hydroxyacyl-[acyl-carrier protein] <=> trans-2,3-Dehydroacyl-[acyl-carrier protein] + H2O (R10208, EC 4.2.1.59). Catalysed by 3-hydroxyacyl-[acyl-carrier-protein] dehydratase: fabZ.
- trans-2,3-Dehydroacyl-[acyl-carrier protein] <=> Acyl-[acyl-carrier protein]. Acyl-[acyl-carrier protein] + NAD+ <=> trans-2,3-Dehydroacyl-[acyl-carrier protein] + NADH + H+ (R01403, EC 1.3.1.9). Catalysed by enoyl-[acyl-carrier protein] reductase I: GWR55_00400.
- trans-2,3-Dehydroacyl-[acyl-carrier protein] <=> Acyl-[acyl-carrier protein]. Acyl-[acyl-carrier protein] + NADP+ <=> trans-2,3-Dehydroacyl-[acyl-carrier protein] + NADPH + H+ (R01404, EC 1.3.1.10). Catalysed by enoyl-[acyl-carrier protein] reductase I: GWR55_00400.
- Hexadecanoyl-[acp] + Malonyl-[acyl-carrier protein] => 3-Oxostearoyl-[acp]. Hexadecanoyl-[acp] + Malonyl-[acyl-carrier protein] <=> 3-Oxostearoyl-[acp] + Acyl-carrier protein + CO2 (R07762, EC 2.3.1.179). Catalysed by 3-oxoacyl-[acyl-carrier-protein] synthase II: fabF.
- 3-Oxostearoyl-[acp] <=> (3R)-3-Hydroxyoctadecanoyl-[acyl-carrier protein]. 3-Oxostearoyl-[acp] + NADPH + H+ <=> (3R)-3-Hydroxyoctadecanoyl-[acyl-carrier protein] + NADP+ (R07763, EC 1.1.1.100). Catalysed by 3-oxoacyl-[acyl-carrier protein] reductase: GWR55_09160, fabG, GWR55_11385, GWR55_11720, GWR55_12710.
- (3R)-3-Hydroxyoctadecanoyl-[acyl-carrier protein] <=> (2E)-Octadecenoyl-[acp]. (3R)-3-Hydroxyoctadecanoyl-[acyl-carrier protein] <=> (2E)-Octadecenoyl-[acp] + H2O (R07764, EC 2.3.1.-, 4.2.1.-). Catalysed by 3-hydroxyacyl-[acyl-carrier-protein] dehydratase: fabZ.
- (2E)-Octadecenoyl-[acp] <=> Octadecanoyl-[acyl-carrier protein]. (2E)-Octadecenoyl-[acp] + NADH + H+ <=> Octadecanoyl-[acyl-carrier protein] + NAD+ (R07765, EC 1.3.1.9). Catalysed by enoyl-[acyl-carrier protein] reductase I: GWR55_00400.
- Long-chain fatty acid => Long-chain acyl-CoA. ATP + Long-chain fatty acid + CoA <=> AMP + Diphosphate + Long-chain acyl-CoA (R00390, EC 6.2.1.3). Catalysed by long-chain-fatty-acid---CoA ligase: GWR55_04490, GWR55_04760.

Other genes on the map
- GWR55_11215: acyl carrier protein [K02078]
- GWR55_11505: acyl carrier protein [K02078]
- GWR55_14690: acyl carrier protein [K02078]

Modules complete in this genome
- beta-Oxidation, acyl-CoA synthesis (M00086)
- Fatty acid biosynthesis, initiation (M00082)
- Fatty acid biosynthesis, elongation (M00083)
